A KEGG organism pathway
Organism: Seonamhaeicola sp. S2-3 (Prokaryotes > Bacteria > Bacteroidota > Seonamhaeicola)
Genes are placed on KEGG's reference pathway by orthology. The organism may not use every step.

Reaction sequence 1 (genes listed for only part of it)
Step 1: Sulfur-carrier protein => Adenylyl-[sulfur-carrier protein]. Reaction R07459. No gene is listed for this step.
Step 2: Adenylyl-[sulfur-carrier protein] => Thiocarboxy-[sulfur-carrier protein]. Reaction R07461. No gene is listed for this step.
Step 3: New starting compound: L-Tyrosine => Iminoglycine. L-Tyrosine + S-Adenosyl-L-methionine + Reduced acceptor <=> Iminoglycine + 4-Cresol + 5'-Deoxyadenosine + L-Methionine + Acceptor (R10246, EC 4.1.99.19). Catalysed by 2-iminoacetate synthase: BWZ22_05165.
Step 4: 1-Deoxy-D-xylulose 5-phosphate + Iminoglycine + Thiocarboxy-[sulfur-carrier protein] => 2-[(2R,5Z)-2-Carboxy-4-methylthiazol-5(2H)-ylidene]ethyl phosphate. 1-Deoxy-D-xylulose 5-phosphate + Iminoglycine + Thiocarboxy-[sulfur-carrier protein] <=> 2-[(2R,5Z)-2-Carboxy-4-methylthiazol-5(2H)-ylidene]ethyl phosphate + Sulfur-carrier protein + 2 H2O (R10247, EC 2.8.1.10). Catalysed by thiazole synthase: BWZ22_05170.
Step 5: 2-[(2R,5Z)-2-Carboxy-4-methylthiazol-5(2H)-ylidene]ethyl phosphate => 2-(2-Carboxy-4-methylthiazol-5-yl)ethyl phosphate. Reaction R09977. No gene is listed for this step.
Step 6: New starting compound: Aminoimidazole ribotide => 4-Amino-2-methyl-5-(phosphooxymethyl)pyrimidine. Aminoimidazole ribotide + S-Adenosyl-L-methionine <=> 4-Amino-2-methyl-5-(phosphooxymethyl)pyrimidine + 5'-Deoxyadenosine + L-Methionine + Formate + CO (R03472, EC 4.1.99.17). Catalysed by phosphomethylpyrimidine synthase: BWZ22_05190.
Step 7: 4-Amino-2-methyl-5-(phosphooxymethyl)pyrimidine => 4-Amino-5-hydroxymethyl-2-methylpyrimidine diphosphate. ATP + 4-Amino-2-methyl-5-(phosphooxymethyl)pyrimidine <=> ADP + 4-Amino-5-hydroxymethyl-2-methylpyrimidine diphosphate (R04509, EC 2.7.4.7). Catalysed by hydroxymethylpyrimidine/phosphomethylpyrimidine kinase: BWZ22_05180.
Step 8: 4-Amino-5-hydroxymethyl-2-methylpyrimidine diphosphate + 2-(2-Carboxy-4-methylthiazol-5-yl)ethyl phosphate => Thiamin monophosphate. 4-Amino-5-hydroxymethyl-2-methylpyrimidine diphosphate + 2-(2-Carboxy-4-methylthiazol-5-yl)ethyl phosphate <=> Thiamin monophosphate + Diphosphate + CO2 (R10712, EC 2.5.1.3). Catalysed by thiamine-phosphate pyrophosphorylase: BWZ22_05175, BWZ22_05185.
Step 9: Thiamin monophosphate => Thiamin diphosphate. ATP + Thiamin monophosphate <=> ADP + Thiamin diphosphate (R00617, EC 2.7.4.16). Catalysed by thiamine-monophosphate kinase: BWZ22_05400.

Reaction sequence 2 (genes listed for only part of it)
Step 1: 5-(2-Hydroxyethyl)-4-methylthiazole => 4-Methyl-5-(2-phosphooxyethyl)thiazole. Reaction R04448. No gene is listed for this step.
Step 2: New starting compound: 4-Amino-5-hydroxymethyl-2-methylpyrimidine => 4-Amino-2-methyl-5-(phosphooxymethyl)pyrimidine. ATP + 4-Amino-5-hydroxymethyl-2-methylpyrimidine <=> ADP + 4-Amino-2-methyl-5-(phosphooxymethyl)pyrimidine (R03471, EC 2.7.1.49). Catalysed by hydroxymethylpyrimidine/phosphomethylpyrimidine kinase: BWZ22_05180.
Step 3: 4-Amino-2-methyl-5-(phosphooxymethyl)pyrimidine => 4-Amino-5-hydroxymethyl-2-methylpyrimidine diphosphate. Reaction R04509 (BWZ22_05180), as in step 7 of reaction sequence 1.
Step 4: 4-Amino-5-hydroxymethyl-2-methylpyrimidine diphosphate + 4-Methyl-5-(2-phosphooxyethyl)thiazole => Thiamin monophosphate. 4-Amino-5-hydroxymethyl-2-methylpyrimidine diphosphate + 4-Methyl-5-(2-phosphooxyethyl)thiazole <=> Diphosphate + Thiamin monophosphate (R03223, EC 2.5.1.3). Catalysed by thiamine-phosphate pyrophosphorylase: BWZ22_05175, BWZ22_05185.

Further reactions
  Thiamin monophosphate => Thiamine. Thiamin monophosphate + H2O <=> Thiamine + Orthophosphate (R02135, EC 3.1.3.100). Catalysed by ribosome biogenesis GTPase / thiamine phosphate phosphatase: BWZ22_09530.
  Thiamin diphosphate => Thiamin monophosphate. Thiamin diphosphate + H2O <=> Thiamin monophosphate + Orthophosphate (R00615, EC 3.6.1.-). Catalysed by ribosome biogenesis GTPase / thiamine phosphate phosphatase: BWZ22_09530.
  Thiamin diphosphate => Thiamin triphosphate. Thiamin diphosphate + ADP <=> Thiamin triphosphate + AMP (R11319, EC 2.7.4.3). Catalysed by adenylate kinase: BWZ22_03715.
  D-Glyceraldehyde 3-phosphate + Pyruvate => 1-Deoxy-D-xylulose 5-phosphate. Pyruvate + D-Glyceraldehyde 3-phosphate <=> 1-Deoxy-D-xylulose 5-phosphate + CO2 (R05636, EC 2.2.1.7). Catalysed by 1-deoxy-D-xylulose-5-phosphate synthase: BWZ22_05625.
  [Enzyme]-cysteine + L-Cysteine => [Enzyme]-S-sulfanylcysteine. [Enzyme]-cysteine + L-Cysteine <=> [Enzyme]-S-sulfanylcysteine + L-Alanine (R07460, EC 2.8.1.7). Catalysed by cysteine desulfurase: BWZ22_12495.

Name of this pathway: Thiamine metabolism - Seonamhaeicola sp. S2-3
KEGG pathway seon00730
Class: Metabolism > Metabolism of cofactors and vitamins
